Organism: Populus trichocarpa
Source: MapMan bin assignment (PLAZA 5.0)

Genes assigned to this bin (1):
- LOC7485119 (26S rRNA (cytosine-C(5))-methyltransferase NOP2B)

MapMan bin: Protein biosynthesis > ribosome biogenesis > large ribosomal subunit (LSU) > LSU processome > 60S ribosomal subunit cytoplasmic maturation > maturation factor (OLI2)
Identifier: 17.1.2.2.3.6
Parent bin: Protein biosynthesis > ribosome biogenesis > large ribosomal subunit (LSU) > LSU processome > 60S ribosomal subunit cytoplasmic maturation
